Adenosylcobalamin biosynthesis in Nitrosomonas ureae

Class: Cofactor biosynthesis. Proteins placed by automatic annotation (unreviewed entries).

Sub-pathway: adenosylcobalamin from cob(II)yrinate a,c-diamide
Step 2 of 7: corrinoid adenosyltransferase (EC 2.5.1.17). Genes: SAMN05216406_11031 (A0A2T5IC33)
  2 cob(II)alamin + reduced [electron-transfer flavoprotein] + 2 ATP = 2 adenosylcob(III)alamin + 2 triphosphate + oxidized [electron-transfer flavoprotein] + 3 H(+) [RHEA:28671]
  2 cob(II)yrinate a,c diamide + reduced [electron-transfer flavoprotein] + 2 ATP = 2 adenosylcob(III)yrinate a,c-diamide + 2 triphosphate + oxidized [electron-transfer flavoprotein] + 3 H(+) [RHEA:11528]

Sub-pathway: precorrin-2 from uroporphyrinogen III
Step 1 of 1: uroporphyrinogen-III C-methyltransferase (EC 2.1.1.107); precorrin-2 dehydrogenase (EC 1.3.1.76); sirohydrochlorin ferrochelatase (EC 4.99.1.4). Genes: cysG (SAMN05216406_10846, A0A1H2E1X3)
  uroporphyrinogen III + 2 S-adenosyl-L-methionine = precorrin-2 + 2 S-adenosyl-L-homocysteine + H(+) [RHEA:32459]
  precorrin-2 + NAD(+) = sirohydrochlorin + NADH + 2 H(+) [RHEA:15613]
  siroheme + 2 H(+) = sirohydrochlorin + Fe(2+) [RHEA:24360]
